Nutrient uptake > metal homeostasis > iron > regulation
Quercus lobata, MapMan bin assignment (PLAZA 5.0)

Identifier: 25.4.2.1
Parent bin: Nutrient uptake > metal homeostasis > iron
Child terms with annotated genes: Nutrient uptake > metal homeostasis > iron > regulation > iron-binding sensor (HRZ/BRUTUS) (2); Nutrient uptake > metal homeostasis > iron > regulation > signal transduction factor (PRI1) (6); Nutrient uptake > metal homeostasis > iron > regulation > IRT1-ubiquitin ligase (IDF1) (1); Nutrient uptake > metal homeostasis > iron > regulation > iron homeostasis regulator (POPEYE) (3); Nutrient uptake > metal homeostasis > iron > regulation > iron uptake regulator (FIT) (1); Nutrient uptake > metal homeostasis > iron > regulation > bHLH-Ib-class iron/copper homeostasis regulator (4); Nutrient uptake > metal homeostasis > iron > regulation > bHLH-IVa-class iron homeostasis regulator (3)

Nutrient uptake > metal homeostasis > iron > regulation > iron-binding sensor (HRZ/BRUTUS) (2):
BTS LOC115990279

Nutrient uptake > metal homeostasis > iron > regulation > signal transduction factor (PRI1) (6):
- LOC115972737 (transcription factor ILR3-like)
- LOC115988720 (transcription factor ILR3-like)
- LOC115994755 (transcription factor bHLH104-like)
- QL08p013457
- QL08p013775
- QL08p033978

Nutrient uptake > metal homeostasis > iron > regulation > IRT1-ubiquitin ligase (IDF1) (1):
LOC115977351

Nutrient uptake > metal homeostasis > iron > regulation > iron homeostasis regulator (POPEYE) (3):
- BHLH121 (basic helix-loop-helix (bHLH) DNA-binding superfamily protein)
- LOC115995420 (transcription factor bHLH121-like)
- PYE (basic helix-loop-helix (bHLH) DNA-binding superfamily protein)

Nutrient uptake > metal homeostasis > iron > regulation > iron uptake regulator (FIT) (1):
- FRU (FER-like regulator of iron uptake)

Nutrient uptake > metal homeostasis > iron > regulation > bHLH-Ib-class iron/copper homeostasis regulator (4):
QL08p016010 LOC115951545 QL02p099184 QL08p015482

Nutrient uptake > metal homeostasis > iron > regulation > bHLH-IVa-class iron homeostasis regulator (3):
- LOC115951023 (transcription factor bHLH25-like)
- LOC115968794 (transcription factor bHLH25-like)
- LOC115995340 (transcription factor bHLH18-like)
